Organism: Homo sapiens
Evidence: text mining, prediction, high-throughput screens or automatic expansion of pathway diagrams; not curated as such by hand

Text-mined or predicted regulation:
Transcription factors without a cited paper, each regulates transcription of [this gene product]: CEBPA [PAZAR, DoRothEA confidence D]; GATA2 [HOCOMOCO, PAZAR, DoRothEA confidence C]

Target: EPCIP
Identifier: Q9NYP8
Protein name: Exosomal polycystin-1-interacting protein